AGORA2 Lactobacillus animalis ERR2221280: Plant polysaccharide degradation
Organism: Lactobacillus animalis ERR2221280
5 reactions and 4 genes.
Reactions are grouped by the subsystem they have in other AGORA2 strains.

reaction | equation | compartment | EC | gene rule | PMID
a-galactosidase (stachyose) | Water + Stachyose <-> D-Galactose + Raffinose | cytoplasm | 3.2.1.22 | ERR2221280.contigs.RAST.CDS.6 | -
Raffinose galactohydrolase | Water + Raffinose -> D-Galactose + Sucrose | cytoplasm | 3.2.1.22 | ERR2221280.contigs.RAST.CDS.6 | -
sucrose hydrolyzing enzyme | Water + Sucrose -> D-Fructose + D-glucose | cytoplasm | 3.2.1.26 | ERR2221280.contigs.RAST.CDS.216 | -
raffinose hydrolyzing enzyme | Water + Raffinose -> D-Fructose + Melibiose | cytoplasm | 3.2.1.26 | ERR2221280.contigs.RAST.CDS.1476 or ERR2221280.contigs.RAST.CDS.219 | -
a-galactosidase (melibiose) | Water + Melibiose -> D-Galactose + D-glucose | cytoplasm | 3.2.1.22 | ERR2221280.contigs.RAST.CDS.6 | -